A KEGG organism pathway
Organism: Octopus bimaculoides (California two-spot octopus) (Eukaryotes > Animals > other Protostomes > Mollusks)
Genes are placed on KEGG's reference pathway by orthology. The organism may not use every step.

Interactions and regulation (reference wiring, genes placed by orthology)
* 106870401 [SEC13]/106868452 [SEC31] binds 106881198 [SEC23]/106869311 [SEC24]/106884425 [SEC24] and 106867660 [SAR1].
* 106873726 [PREB] activates 106867660 [SAR1].
* 106879175 [ERO1L] activates 106880130 [PDIA1] group (106880130 [PDIA1], 106877201 [PDIA4], 106876676 [PDIA6], 106876925 [PDIA6], 106878070 [ERP29]).
* 106870140 [BCAP31] binds the complex of 106871296 [SSR1] group (106871296 [SSR1], 106869478 [SSR2], 106879259 [SSR3], 106882605 [SSR4]) + 106872762 [SEC61A]/106872596 [SEC61B].
* 106873805 [SVIP] inhibits 106880343 [UBXN1_4] group (106880343 [UBXN1_4], 106873369 [UBXN1_4], 106870621 [UBXN6], 106878670 [NSFL1C]) and 106867052 [NPLOC4].
* 106873805 [SVIP] binds 106878147 [VCP].
* 106880343 [UBXN1_4] group binds 106878147 [VCP].
* 106867052 [NPLOC4] binds 106878147 [VCP] and 106870498 [UFD1].
* 106870753 [EIF2AK3] activates 106880774 [EIF2S1] by phosphorylation.
* 106880774 [EIF2S1] activates 106880212 [ATF4].
* 106867480 [WFS1] inhibits 106883681 [ATF6A].
* 106874141 [ERN1] activates 106879639 [TRAF2] and 106880675 [XBP1].
* 106868012 [MAP2K7] activates 106878992 [JNK].

Genes
* 106872762: protein transport protein Sec61 subunit alpha-like 1 [K10956]
* 106872596: protein transport protein Sec61 subunit beta [K09481]
* 106881460: translocation protein SEC62 isoform X1 [K12275]
* 106868117: translocation protein SEC63 homolog isoform X1 [K09540]
* 106877058: dolichyl-diphosphooligosaccharide--protein glycosyltransferase subunit 1 [K12666]
* 106875807: dolichyl-diphosphooligosaccharide--protein glycosyltransferase subunit 2 [K12667]
* 106881992: dolichyl-diphosphooligosaccharide--protein glycosyltransferase subunit dad1 [K12668]
* 106868972: LOW QUALITY PROTEIN: dolichyl-diphosphooligosaccharide--protein glycosyltransferase 48 kDa subunit-like [K12670]
* 106881117: dolichyl-diphosphooligosaccharide--protein glycosyltransferase subunit STT3B [K07151; EC 2.4.99.18]
* 106874680: dolichyl-diphosphooligosaccharide--protein glycosyltransferase subunit STT3A isoform X1 [K07151; EC 2.4.99.18]
* 106867772: tumor suppressor candidate 3 isoform X1 [K19478]
* 106870328: oligosaccharyltransferase complex subunit ostc [K26501]
* 106869785: mannosyl-oligosaccharide glucosidase [K01228; EC 3.2.1.106]
* 106881520: nucleotide exchange factor SIL1 [K14001]
* 106879450: hypoxia up-regulated protein 1 [K09486]
* 106880098: endoplasmic reticulum chaperone BiP [K09490; EC 5.6.1.10]
* 106875108: dnaJ homolog subfamily B member 11 [K09517]
* 106878529: dnaJ homolog subfamily C member 1 [K09521]
* 106872831: dnaJ homolog subfamily C member 3 [K09523]
* 106868569: dnaJ homolog subfamily C member 10 [K09530; EC 1.8.4.-]
* 106876272: endoplasmin [K09487]
* 106872213: neutral alpha-glucosidase AB [K05546; EC 3.2.1.207]
* 106881055: uncharacterized protein LOC106881055 [K08288]
* 106881163: glucosidase 2 subunit beta isoform X1 [K08288]
* 106883675: calnexin isoform X1 [K08054]
* 106880182: protein disulfide-isomerase A3 [K08056; EC 5.3.4.1]
* 106879949: calreticulin [K08057]
* 106870512: mannosyl-oligosaccharide 1,2-alpha-mannosidase IA [K01230; EC 3.2.1.113]
* 106884360: endoplasmic reticulum mannosyl-oligosaccharide 1,2-alpha-mannosidase isoform X1 [K23741; EC 3.2.1.209]
* 106876134: vesicular integral-membrane protein VIP36 [K10082]
* 106875548: protein ERGIC-53 [K10080]
* 106873726: prolactin regulatory element-binding protein [K14003]
* 106867660: GTP-binding protein SAR1b [K07953; EC 3.6.5.-]
* 106870401: protein SEC13 homolog [K14004]
* 106868452: protein transport protein Sec31A isoform X1 [K14005]
* 106881198: protein transport protein Sec23A isoform X2 [K14006]
* 106869311: protein transport protein Sec24C isoform X1 [K14007]
* 106884425: protein transport protein Sec24A isoform X1 [K14007]
* 106873980: UDP-glucose:glycoprotein glucosyltransferase 1 [K11718; EC 2.4.1.-]
* 106872362: ER degradation-enhancing alpha-mannosidase-like protein 1 [K10084]
* 106878781: ER degradation-enhancing alpha-mannosidase-like protein 2 [K10085]
* 106874461: ER degradation-enhancing alpha-mannosidase-like protein 3 [K10085]
* 106880130: protein disulfide-isomerase 2 [K09580; EC 5.3.4.1]
* 106877201: protein disulfide-isomerase A4 [K09582; EC 5.3.4.1]
* 106876676: protein disulfide-isomerase A6 homolog isoform X1 [K09584; EC 5.3.4.1]
* 106876925: uncharacterized protein LOC106876925 [K09584; EC 5.3.4.1]
* 106878070: endoplasmic reticulum resident protein 29 [K09586]
* 106879175: ERO1-like protein alpha isoform X1 [K10950; EC 1.8.4.-]
* 106880789: protein OS-9 isoform X1 [K10088]
* 106871104: endoplasmic reticulum lectin 1 isoform X1 [K14008]
* 106871296: translocon-associated protein subunit alpha [K13249]
* 106869478: translocon-associated protein subunit beta [K13250]
* 106879259: translocon-associated protein subunit gamma [K13251]
* 106882605: translocon-associated protein subunit delta [K04571]
* 106870140: B-cell receptor-associated protein 31 [K14009]
* 106872156: translocating chain-associated membrane protein 1-like 1 [K14010]
* 106875351: derlin-1 [K11519]
* 106875017: derlin-2 [K13989]
* 106880343: UBX domain-containing protein 4 [K24348]
* 106873369: UBX domain-containing protein 1 [K24348]
* 106870621: UBX domain-containing protein 6 isoform X1 [K14011]
* 106878670: NSFL1 cofactor p47 isoform X1 [K14012]
* 106873805: small VCP/p97-interacting protein isoform X1 [K14014]
* 106878147: transitional endoplasmic reticulum ATPase [K13525]
* 106867052: nuclear protein localization protein 4 homolog [K14015]
* 106870498: ubiquitin recognition factor in ER-associated degradation protein 1 [K14016]
* 106878391: heat shock cognate 71 kDa protein [K03283]
* 106879627: heat shock cognate 71 kDa protein [K03283]
* 106881232: LOW QUALITY PROTEIN: heat shock protein 68-like [K03283]
* 106873300: dnaJ homolog subfamily A member 1 [K09502]
* 106872678: dnaJ homolog subfamily A member 2 [K09503]
* 106882966: dnaJ homolog subfamily B member 12 isoform X2 [K09518]
* 106872962: dnaJ homolog subfamily C member 5 isoform X1 [K09525]
* 106882217: heat shock protein HSP 90-beta [K04079]
* 106871898: uncharacterized protein LOC106871898 [K09555]
* 106882843: hsp70-binding protein 1 [K09562]
* 106878386: alpha-crystallin A chain isoform X1 [K09542]
* 106867353: alpha-crystallin A chain [K09542]
* 106883143: ubiquitin thioesterase OTU1 [K13719; EC 3.1.2.-]
* 106880425: phospholipase A-2-activating protein [K14018]
* 106872556: UV excision repair protein RAD23 homolog B [K10839]
* 106877833: ubiquilin-1 isoform X1 [K04523]
* 106870946: peptide-N(4)-(N-acetyl-beta- glucosaminyl)asparagine amidase isoform X1 [K01456; EC 3.5.1.52]
* 106873165: ataxin-3 [K11863; EC 3.4.22.-]
* 106881028: ubiquitin conjugation factor E4 B isoform X2 [K10597; EC 2.3.2.27]
* 106870753: eukaryotic translation initiation factor 2-alpha kinase 3 isoform X1 [K08860; EC 2.7.11.1]
* 106880774: eukaryotic translation initiation factor 2 subunit 1 [K03237]
* 106880212: cyclic AMP-dependent transcription factor ATF-4 [K04374]
* 106883681: cyclic AMP-dependent transcription factor ATF-6 alpha [K09054]
* 106867480: wolframin [K14020]
* 106870664: membrane-bound transcription factor site-1 protease [K08653; EC 3.4.21.112]
* 106881390: membrane-bound transcription factor site-2 protease [K07765; EC 3.4.24.85]
* 106880675: X-box-binding protein 1 isoform X1 [K09027]
* 106874141: serine/threonine-protein kinase/endoribonuclease IRE1 [K08852; EC 2.7.11.1, 3.1.26.-]
* 106879639: TNF receptor-associated factor 2 isoform X1 [K03173; EC 2.3.2.27]
* 106868012: dual specificity mitogen-activated protein kinase kinase 7 isoform X1 [K04431; EC 2.7.12.2]
* 106878992: stress-activated protein kinase JNK isoform X1 [K04440; EC 2.7.11.24]
* 106869728: apoptosis regulator BAX isoform X2 [K02159]
* 106868686: uncharacterized protein LOC106868686 isoform X1 [K14021]
* 106874637: E3 ubiquitin-protein ligase MARCHF6 [K10661; EC 2.3.2.27]
* 106881482: mucin-5AC [K10578; EC 2.3.2.23]
* 106882294: ubiquitin-conjugating enzyme E2 J2 [K04554; EC 2.3.2.23]
* 106882705: ubiquitin-conjugating enzyme E2 G1 [K10575; EC 2.3.2.23]
* 106882797: ubiquitin-conjugating enzyme E2 G2 [K04555; EC 2.3.2.23]
* 106883391: E3 ubiquitin-protein ligase synoviolin B [K10601; EC 2.3.2.27]
* 106881378: E3 ubiquitin-protein ligase RNF185 [K10666; EC 2.3.2.27]
* 106867874: selenoprotein S [K14025]
* 106882712: protein sel-1 homolog 1 isoform X1 [K14026]
* 106876431: E3 ubiquitin-protein ligase AMFR [K10636; EC 2.3.2.36]
* 106879589: E3 ubiquitin-protein ligase CHIP [K09561; EC 2.3.2.27]
* 106879255: ubiquitin-conjugating enzyme E2 2 [K06689; EC 2.3.2.23]
* 106882699: RING-box protein 1 [K03868; EC 2.3.2.32]
* 106871142: cullin-1 [K03347]
* 106880546: cullin-1 [K03347]
* 106875753: S-phase kinase-associated protein 1 [K03094]

The pathway described above: Protein processing in endoplasmic reticulum - Octopus bimaculoides (California two-spot octopus)
KEGG pathway obi04141
Class: Genetic Information Processing > Folding, sorting and degradation
